Lipid metabolism > glycerolipid biosynthesis > phosphatidylethanolamine > lyso-phosphatidylethanolamine acyltransferase (LPEAT)
Tarenaya hassleriana, MapMan bin assignment (PLAZA 5.0)

Identifier: 5.2.4.4
Parent bin: Lipid metabolism > glycerolipid biosynthesis > phosphatidylethanolamine

Genes assigned to this bin (3):
- THA.LOC104813592
- THA.LOC104808171
- THA.LOC104802006
